Organism: Phyllostachys edulis
Source: MapMan bin assignment (PLAZA 5.0)

Genes assigned to this bin (5):
PH02Gene30800 PH02Gene48824 PH02Gene16378 PH02Gene37366 PH02Gene03975

MapMan bin: Nutrient uptake > metal homeostasis > iron > iron storage > iron transporter (VIT)
Identifier: 25.4.2.4.3
Parent bin: Nutrient uptake > metal homeostasis > iron > iron storage
